A KEGG organism pathway
Organism: Anoxybacteroides amylolyticum (Prokaryotes > Bacteria > Bacilli > Anoxybacteroides)
Projected from a reference pathway through KEGG orthologs, so not all of it need apply to this organism.

[Interactions and regulation (reference wiring, genes placed by orthology)]
  dltD binds dltB.
  dltC binds D-Alanine.

[Genes]
  GFC30_2830: SH3 domain protein [K01448; EC 3.5.1.28]
  GFC30_3150: N-acetylmuramoyl-L-alanine amidase family protein [K01448; EC 3.5.1.28]
  cwlD (GFC30_40): N-acetylmuramoyl-L-alanine amidase CwlD [K01448; EC 3.5.1.28]
  GFC30_493: N-acetylmuramoyl-L-alanine amidase family protein [K01448; EC 3.5.1.28]
  GFC30_3147: trypsin family protein [K04771; EC 3.4.21.107]
  GFC30_789: PDZ domain protein [K04771; EC 3.4.21.107]
  dltA (GFC30_2546): D-alanine--poly(phosphoribitol) ligase, subunit 1 [K03367; EC 6.1.1.13]
  dltB (GFC30_2545): D-alanyl-lipoteichoic acid biosynthesis protein DltB [K03739]
  dltC (GFC30_2544): D-alanine--poly(phosphoribitol) ligase, subunit 2 [K14188; EC 6.1.1.13]
  dltD (GFC30_2543): D-alanyl-lipoteichoic acid biosynthesis protein DltD [K03740]

This pathway is Cationic antimicrobial peptide (CAMP) resistance - Anoxybacteroides amylolyticum.
KEGG pathway aamy01503
Class: Human Diseases > Drug resistance: antimicrobial
